Gluconeogenesis in Massilia polaris

Class: Carbohydrate biosynthesis. Proteins placed by automatic annotation (unreviewed entries).

Member: phosphoenolpyruvate carboxykinase (GTP) (EC 4.1.1.32). Genes: pckG (HHL21_05925, A0A848HMY5)
  oxaloacetate + GTP = phosphoenolpyruvate + GDP + CO2 [RHEA:10388]
Member: pyruvate, water dikinase (EC 2.7.9.2). Genes: ppsA (HHL21_03145, A0A848HE52), ppsA (HHL21_06580, A0A848HHQ7)
  pyruvate + ATP + H2O = phosphoenolpyruvate + AMP + phosphate + 2 H(+) [RHEA:11364]
Member: glucose-6-phosphate isomerase (EC 5.3.1.9). Genes: pgi (HHL21_15545, A0A848HMK2)
  alpha-D-glucose 6-phosphate = beta-D-fructose 6-phosphate [RHEA:11816]
Member: triose-phosphate isomerase (EC 5.3.1.1). Genes: tpiA (HHL21_00620, A0A848HET9)
  D-glyceraldehyde 3-phosphate = dihydroxyacetone phosphate [RHEA:18585]
